# Coenzyme metabolism > iron-sulfur cluster assembly machinery > plastid-to-cytosol iron-sulfur cluster transfer

Organism: Zea mays
Source: MapMan bin assignment (PLAZA 5.0)

Coenzyme metabolism > iron-sulfur cluster assembly machinery > plastid-to-cytosol iron-sulfur cluster transfer > transfer factor (NEET) (1):
LOC100280965

Identifier: 7.11.4
Parent bin: Coenzyme metabolism > iron-sulfur cluster assembly machinery
Child terms with annotated genes: Coenzyme metabolism > iron-sulfur cluster assembly machinery > plastid-to-cytosol iron-sulfur cluster transfer > transfer factor (NEET) (1)
